Organism: Vibrio mimicus. Proteins placed by automatic annotation (unreviewed entries).

Member: N-acetylmuramic acid 6-phosphate etherase (EC 4.2.1.126). Genes: murQ (AL544_014015, A0A2J9V010), murQ (AL544_016730, A0A2J9V1B6), murQ (AL544_005570, A0A2J9VKS7)
  N-acetyl-D-muramate 6-phosphate + H2O = N-acetyl-D-glucosamine 6-phosphate + (R)-lactate [RHEA:26410]

Pathway: N-acetylmuramate degradation (amino-sugar metabolism) in Vibrio mimicus.
